# Phosphonate and phosphinate metabolism - Leptosomus discolor (cuckoo roller)
KEGG pathway ldi00440
Organism: Leptosomus discolor (cuckoo roller) (Eukaryotes > Animals > Birds > other Telluraves)
Derived from the reference map by orthology, which does not show that the pathway is active here.
Class: Metabolism > Metabolism of other amino acids

Natural products containing carbon-phosphorous bonds, so-called C-P compounds, are derivatives of phosphonate and phosphinate with substitution of alkyl group for hydrogen of phosphorus-hydrogen bonds. C-P compounds have been found in many organisms, but only protists and bacteria, mostly Actinobacteria, have biosynthetic capacity. A common reaction in the biosynthetic pathway is C-P bond forming reaction from phosphoenolpyruvate (PEP) to phosphonopyruvate (PnPy) catalyzed by PEP phosphomutase. 2-Aminoethylphosphonate (AEP) is the most abundant C-P compound in the natural world. AEP derivatives include phosphonoprotein, phosphonoglycan, and phosphonolipid. Other known C-P compounds are bioactive substances used in medicine (antibiotics) and agriculture (herbicide) such as fosfomycin, FR-33289, rhizocticin, and bialaphos.

Reactions
* 2-Aminoethylphosphonate => CMP-2-aminoethylphosphonate. CTP + 2-Aminoethylphosphonate <=> Diphosphate + CMP-2-aminoethylphosphonate (R04247, EC 2.7.7.14). Catalysed by ethanolamine-phosphate cytidylyltransferase: PCYT2 (104342327).
* CMP-2-aminoethylphosphonate => Diacylglyceryl-2-aminoethylphosphonate. CMP-2-aminoethylphosphonate + 1,2-Diacyl-sn-glycerol <=> CMP + Diacylglyceryl-2-aminoethylphosphonate (R04920, EC 2.7.8.1). Catalysed by ethanolaminephosphotransferase: SELENOI (104347469), 104348250; choline/ethanolamine phosphotransferase: 104341361.
* N-Trimethyl-2-aminoethylphosphonate => CMP-N-trimethyl-2-aminoethylphosphonate. CTP + N-Trimethyl-2-aminoethylphosphonate <=> Diphosphate + CMP-N-trimethyl-2-aminoethylphosphonate (R02590, EC 2.7.7.15). Catalysed by choline-phosphate cytidylyltransferase: PCYT1B (104347635), PCYT1A (104355022).
* CMP-N-trimethyl-2-aminoethylphosphonate => Diacylglyceryl-N-trimethyl-2-aminoethylphosphonate. CMP-N-trimethyl-2-aminoethylphosphonate + 1,2-Diacyl-sn-glycerol <=> CMP + Diacylglyceryl-N-trimethyl-2-aminoethylphosphonate (R04922, EC 2.7.8.2). Catalysed by diacylglycerol cholinephosphotransferase: CHPT1 (104350100); choline/ethanolamine phosphotransferase: 104341361.
